volatile esters biosynthesis (during fruit ripening)

Organism: Solanum lycopersicum
Source: TomatoCyc table of 20230103 (computationally predicted pathway/genome database)

Steps:
1. butan-1-ol + acetyl-CoA => butyl acetate + coenzyme A (EC 2.3.1.84; RXN-12362)
   enzyme: butanol acetyltransferase, encoded by Solyc04g080720.4, Solyc06g051130.1
   enzyme: alcohol O-acetyltransferase, encoded by Solyc08g083100.3, Solyc08g005750.3, Solyc07g161360.1, Solyc07g017320.1, Solyc07g014580.3, Solyc07g009583.1, Solyc06g051320.3, Solyc04g082350.3, Solyc03g078130.1, Solyc02g079490.3, Solyc00g135260.3, Solyc00g134620.3
2. benzyl alcohol + benzoyl-CoA => benzyl benzoate + coenzyme A (EC 2.3.1.196; RXN-6724)
   enzyme: benzoyl-CoA:benzyl alcohol benzoyltransferase, encoded by Solyc05g015770.1, Solyc05g015795.2, Solyc05g015800.3, Solyc05g015810.3, Solyc07g049645.1, Solyc07g049655.1, Solyc07g049670.4, Solyc08g005760.1, Solyc08g005770.3, Solyc11g020640.3, Solyc12g162250.1
3. benzoyl-CoA + butan-1-ol => butyl benzoate + coenzyme A (EC 2.3.1.84; RXN-18667)
   enzyme: benzoyl-CoA:butanol benzoyltransferase, encoded by Solyc11g020630.1
4. propanoyl-CoA + butan-1-ol => butyl propanoate + coenzyme A (EC 2.3.1.84; RXN-18668)
   enzyme: propanoyl-CoA:butanol O-propanoyltransferase, encoded by Solyc04g080720.4, Solyc06g051130.1
5. acetyl-CoA + propan-1-ol => propyl acetate + coenzyme A (EC 2.3.1.84; RXN-18669)
   enzyme: acetyl-CoA:propanol O-acetyltransferase, encoded by Solyc04g080720.4, Solyc06g051130.1
   enzyme: alcohol O-acetyltransferase, encoded by Solyc08g083100.3, Solyc08g005750.3, Solyc07g161360.1, Solyc07g017320.1, Solyc07g014580.3, Solyc07g009583.1, Solyc06g051320.3, Solyc04g082350.3, Solyc03g078130.1, Solyc02g079490.3, Solyc00g135260.3, Solyc00g134620.3
6. propanoyl-CoA + ethanol => ethyl propanoate + coenzyme A (EC 2.3.1.84; RXN-18670)
   enzyme: propanoyl-CoA:ethanol O-propanoyltransferase, encoded by Solyc04g080720.4, Solyc06g051130.1
7. benzoyl-CoA + propan-1-ol => propyl benzoate + coenzyme A (EC 2.3.1.84; RXN-18671)
   no enzyme is linked to this step in the database

Genes (26): Solyc04g080720, Solyc06g051130, Solyc08g083100, Solyc08g005750, Solyc07g161360, Solyc07g017320, Solyc07g014580, Solyc07g009583, Solyc06g051320, Solyc04g082350, Solyc03g078130, Solyc02g079490, Solyc00g135260, Solyc00g134620, Solyc05g015770, Solyc05g015795, Solyc05g015800, Solyc05g015810, Solyc07g049645, Solyc07g049655, Solyc07g049670, Solyc08g005760, AAT, Solyc11g020640, Solyc12g162250, Solyc11g020630

Identifier: PWY-6801
Synonyms: ethylene-stimulated fruit ester biosynthesis
Pathway class: Metabolic Clusters; Phenylpropanoid Derivative Biosynthesis
Expected taxonomic range: Viridiplantae
Expected taxonomic range: Viridiplantae
References: PMID 21450321, 9177311, 20189207

Summary (from the reference record of this pathway):
The plant hormone ethylene plays an important role in the fruit ripening stages of climacteric fruits. It triggers the formation of complex sets of flavor and aroma volatiles at specific stages of fruit ripening [PMID 9177311]. In kiwi fruits, volatile esters are formed by the action of acyltransferases belonging to BAHD (benzyl alcohol-acetyl-, anthocyanin-O-hydroxy-cinnamoyl-, anthranilate-N-hydroxycinnamoyl/benzoyl-, deacetyl-vindoline) superfamily. The BAHD proteins use Coenzyme A (CoA)-thioesters as acyl donors, and one sub group of alcohol acyltransferases produce volatile esters that are associated with fruity aroma. The alcohol acylation of ripening specific acyltransferases was molecularly analyzed [PMID 21450321]. The fruit ester profiles of the kiwifruit cultivars reach peak levels at the soft end of their eating firmness stage [PMID 9177311]. Methylsulfanyl alkanoate and benzoate esters are part of the volatile profiles of kiwifruit [PMID 20189207]. ethanol is the major alcohol detected in kiwi cultivars and nearly 50% of volatile esters are ethyl esters. About this pathway The changes of volatile profiles in response to ethylene is well researched, and the above pathway documents the volatile ester formation during specific fruit ripening stages. The substrate preferences of the alcohol acyltransferase (AAT) was analyzed and found to be variable in the AAT transcripts of kiwifruit. AT16 possessed benzoyl-CoA:alcohol O-acyltransferase activity and AT9 has an acetyl-CoA:alcohol O-acyltransferase activity. Although ethanol is the main alcohol in ripe kiwifruit, AT16 and AT9 were more reactive with n-butanol as compared to ethanol [PMID 21450321].
